Organism: Parashewanella curva. Proteins placed by automatic annotation (unreviewed entries).

Sub-pathway: UDP from UMP (UMPK route)
Step 1 of 1: UMP kinase (EC 2.7.4.22). Genes: pyrH (D5018_10110, A0A3L8PWX6)
  UMP + ATP = UDP + ADP [RHEA:24400]

Sub-pathway: CTP from UDP
Step 2 of 2: CTP synthase (glutamine hydrolyzing) (EC 6.3.4.2). Genes: pyrG (D5018_00060, A0A3L8Q341)
  UTP + L-glutamine + ATP + H2O = CTP + L-glutamate + ADP + phosphate + 2 H(+) [RHEA:26426]
  UTP + NH4(+) + ATP = CTP + ADP + phosphate + 2 H(+) [RHEA:16597]
  L-glutamine + H2O = L-glutamate + NH4(+) [RHEA:15889]

Pathway: CTP biosynthesis via de novo pathway (pyrimidine metabolism) in Parashewanella curva.
